Cholesterol biosynthesis I

Organism: Jatropha curcas
Source: Plant Reactome R-JCU-1119559; GO: obsolete cholesterol biosynthetic process via lathosterol (GO:0033490)

Inferred computationally, by protein orthology, from the curated rice pathway; names of forms and residue numbers follow that pathway's proteins.

Parent pathway: Fatty acid and lipid metabolism

Steps, following the curated links (steps without a link are placed after those that make their inputs):

Step 1. 4,4-dimethyl-5alpha-cholesta-8,24-dien-3-beta-ol+NAD(P)H+O2->4alpha-hydroxymethyl-4beta-methyl-5alpha-cholesta-8,24-dien-3beta-ol+NAD(P)++H2O
Inputs: 4,4-dimethyl-5alpha-cholesta-8,24-dien-3-beta-ol + NAD(P)H + O2
Outputs: 4alpha-hydroxymethyl-4beta-methyl-5alpha-cholesta-8,24-dien-3beta-ol + NAD(P)+ + H2O
Location: cytosol
Where:
  NAD(P)H = any of NADH, NADPH
  NAD(P)+ = any of NAD+, NADP+
Followed by: step 2

Step 2. 4alpha-hydroxymethyl-4beta-methyl-5alpha-cholesta-8,24-dien-3beta-ol+NAD(P)H+O2->4alpha-formyl-4beta-methyl-5alpha-cholesta-8,24-dien-3beta-ol+NAD(P)++H2O
Inputs: 4alpha-hydroxymethyl-4beta-methyl-5alpha-cholesta-8,24-dien-3beta-ol + O2 + NAD(P)H
Outputs: 4alpha-formyl-4beta-methyl-5alpha-cholesta-8,24-dien-3beta-ol + NAD(P)+ + 2 H2O
Location: cytosol
Followed by: step 3

Step 3. 4alpha-formyl-4beta-methyl-5alpha-cholesta-8,24-dien-3beta-ol+NAD(P)H+O2->4alpha-carboxy-4beta-methyl-5alpha-cholesta-8,24-dien-3beta-ol+NAD(P)++H2O
Inputs: 4alpha-formyl-4beta-methyl-5alpha-cholesta-8,24-dien-3beta-ol + NAD(P)H + O2
Outputs: 4alpha-carboxy-4beta-methyl-5alpha-cholesta-8,24-dien-3beta-ol + NAD(P)+ + H2O
Location: cytosol
Catalysed by: JcCB0091711.10, C-4 methylsterol oxidase activity (EC 1.14.18.9)

Step 4. 4-alpha-methyl zymosterol+NAD(P)H+O2->4alpha-hydroxymethyl-5alpha-cholesta-8,24-dien-3beta-ol+NAD(P)++H2O
Inputs: 4-alpha-methyl zymosterol + NAD(P)H + O2
Outputs: 4alpha-hydroxymethyl-5alpha-cholesta-8,24-dien-3beta-ol + NAD(P)+ + H2O
Location: cytosol
Followed by: step 5

Step 5. 4alpha-hydroxymethyl-5alpha-cholesta-8,24-dien-3beta-ol+NAD(P)H+O2->4alpha-formyl-5alpha-cholesta-8,24-dien-3beta-ol+NAD(P)++H2O
Inputs: 4alpha-hydroxymethyl-5alpha-cholesta-8,24-dien-3beta-ol + NAD(P)H + O2
Outputs: 4alpha-formyl-5alpha-cholesta-8,24-dien-3beta-ol + NAD(P)+ + 2 H2O
Location: cytosol
Followed by: step 6

Step 6. 4alpha-formyl-5alpha-cholesta-8,24-dien-3beta-ol+NAD(P)H+O2->4alpha-carboxy-5alpha-cholesta-8,24-dien-3beta-ol+NAD(P)++H2O
Inputs: 4alpha-formyl-5alpha-cholesta-8,24-dien-3beta-ol + NAD(P)H + O2
Outputs: 4alpha-carboxy-5alpha-cholesta-8,24-dien-3beta-ol + NAD(P)+ + H2O
Location: cytosol

Step 7. Farnesyl-diphosphate farnesyltransferase
Inputs: FAPP
Outputs: PPi + PSQPP
Location: cytosol
Catalysed by: JcCA0030161.10, obsolete farnesyl-diphosphate farnesyltransferase activity (EC 2.5.1.21)
Where:
  FAPP = 2-trans,6-trans-farnesyl diphosphate(3-)
  PSQPP = presqualene diphosphate
Followed by: step 8

Step 8. presqualene diphosphate+NAD(P)H->squalene+NAD(P)++diphosphate
Inputs: PSQPP + NAD(P)H
Outputs: SQNE + NAD(P)+ + PPi
Location: cytosol
Catalysed by: JcCA0030161.10, obsolete farnesyl-diphosphate farnesyltransferase activity (EC 2.5.1.21)
Where:
  SQNE = squalene

Step 9. zymosterol->5alpha-cholesta-7,24-dien-3beta-ol
Inputs: ZSOL
Outputs: 5alpha-cholesta-7,24-dien-3beta-ol
Location: cytosol
Catalysed by: JcCB0095581.10, cholestenol delta-isomerase activity (EC 5.3.3.5)
Where:
  ZSOL = zymosterol

Members (3): JcCA0030161.10, JcCB0091711.10, JcCB0095581.10